L-cysteine biosynthesis in Bathymodiolus thermophilus thioautotrophic gill symbiont

Class: Amino-acid biosynthesis. Proteins placed by automatic annotation (unreviewed entries).

Sub-pathway: L-cysteine from L-serine
Step 2 of 2: cysteine synthase (EC 2.5.1.47). Genes: THERMOS_2347 (A0A8H8XFT6)
  O-acetyl-L-serine + hydrogen sulfide = L-cysteine + acetate [RHEA:14829]
